# RNA biosynthesis > transcriptional regulation > transcription factor (ARID)

Organism: Dioscorea dumetorum
Source: MapMan bin assignment (PLAZA 5.0)

Genes assigned to this bin (6):
DDU112G0002, DDU364G0005, DDU407G0531, DDU565G0408, DDU588G0014, DDU888G0048

Identifier: 15.5.25
Parent bin: RNA biosynthesis > transcriptional regulation
